Listeria innocua 2010L-1951
===========================

Carbohydrate-active enzymes of this genome, by CAZy family (locus or protein name [GenBank protein]).
Taxonomy ID: 1642
Lineage: cellular organisms; Bacteria; Bacillati; Bacillota; Bacilli; Caryophanales; Listeriaceae; Listeria
Glycoside Hydrolases (GH) in 48 proteins; GlycosylTransferases (GT) in 18 proteins; Carbohydrate Esterases (CE) in 2 proteins; Auxiliary Activitys (AA) in 1 proteins; Carbohydrate-Binding Modules (CBM) in 11 proteins

GH1 (9): AB346_11620 [UPH62335.1]; AB346_13750 [UPH62721.1]; AB346_08985 [UPH61843.1]; AB346_12045 [UPH62414.1]; AB346_12085 [UPH62421.1]; AB346_11895 [UPH62384.1]; AB346_11830 [UPH62372.1]; AB346_13215 [UPH62620.1]; AB346_10595 [UPH62136.1]
GH3 (2): AB346_13680 [UPH62708.1]; AB346_04920 [UPH63710.1]
GH4 (3): AB346_10785 [UPH62173.1]; AB346_10855 [UPH62187.1]; AB346_01730 [UPH63105.1]
GH13 (5): AB346_13885 [UPH62746.1]; AB346_09270 [UPH61895.1]; AB346_12550 [UPH62498.1]; AB346_13360 [UPH62648.1]; AB346_07420 (TreC) [UPH61557.1]
GH18 (1): AB346_04120 (ChiA) [UPH63557.1]
GH18+CBM5 (1): AB346_12875 (ChiB) [UPH64228.1]
GH23 (1): AB346_09905 [UPH62012.1]
GH31 (2): AB346_12560 [UPH62500.1]; AB346_12555 [UPH62499.1]
GH31+CBM35 (1): AB346_01190 [UPH63025.1]
GH31+CBM35+CBM35+CBM61 (1): AB346_01200 [UPH64139.1]
GH38 (5): AB346_13890 [UPH62747.1]; AB346_03455 [UPH63430.1]; AB346_03460 [UPH63431.1]; AB346_11475 (MngB) [UPH62306.1]; AB346_11355 [UPH62284.1]
GH65 (2): AB346_02950 [UPH63333.1]; AB346_13395 [UPH62655.1]
GH73 (5): AB346_07635 [UPH64176.1]; AB346_00440 [UPH62891.1]; AB346_07640 [UPH64177.1]; AB346_08230 [UPH61701.1]; AB346_02515 [UPH63254.1]
GH73+CBM50+CBM50+CBM50+CBM50 (1): AB346_14120 [UPH62790.1]
GH76 (1): AB346_09725 [UPH61977.1]
GH94 (1): AB346_04925 [UPH63711.1]
GH125 (2): AB346_03465 [UPH63432.1]; AB346_09745 [UPH61980.1]
GH126 (1): AB346_03965 [UPH63528.1]
GH130 (1): AB346_09260 [UPH61893.1]
GH170 (1): AB346_04975 [UPH63721.1]
GHnc (1): AB346_13460 [UPH62668.1]
GT2 (6): AB346_10050 [UPH62039.1]; AB346_08220 [UPH61699.1]; AB346_08195 [UPH61694.1]; AB346_08910 [UPH61828.1]; AB346_10820 [UPH62180.1]; AB346_08210 [UPH61697.1]
GT4 (2): AB346_00650 [UPH62925.1]; AB346_00645 [UPH62924.1]
GT26 (1): AB346_00815 [UPH62957.1]
GT28 (1): AB346_03365 (MurG) [UPH63414.1]
GT51 (2): AB346_04070 [UPH63548.1]; AB346_02385 [UPH63228.1]
GT108 (1): AB346_09265 [UPH61894.1]
GT119 (5): AB346_08260 [UPH61707.1]; AB346_14135 [UPH62793.1]; AB346_01290 (RodA) [UPH63042.1]; AB346_01285 (RodA) [UPH63041.1]; AB346_14140 [UPH62794.1]
CE4 (1): AB346_11405 [UPH62293.1]
CE9 (1): AB346_08790 (NagA) [UPH61807.1]
AA10+CBM5+CBM5 (1): AB346_01080 [UPH63006.1]
CBM34+GH13 (1): AB346_02925 [UPH63328.1]
CBM50 (2): AB346_03825 [UPH63500.1]; AB346_09190 [UPH61879.1]
CBM50+CBM50 (2): AB346_10560 [UPH62131.1]; AB346_00810 [UPH62956.1]